EMBL GEMs Kosmotoga pacifica SLHLJ1: Fructose and mannose metabolism
Organism: Kosmotoga pacifica SLHLJ1
3 reactions and 2 genes.
The model file names no subsystems; reactions are grouped by the subsystem or pathway that their identifiers have in BiGG, VMH, KEGG or MetaCyc, so a group may be only a fragment of its pathway.

1. D Fructose 1 phosphate D glyceraldehyde 3 phosphate lyase, EC 4.1.2.13
   D-Fructose 1-phosphate <=> Dihydroxyacetone phosphate + D-Glyceraldehyde  (cytosol)
   Genes: WP_047754073.1

2. Mannose 1 phosphate guanylyltransferase, EC 2.7.7.13
   GTP + H+ + D-Mannose 1-phosphate => GDP-D-mannose + Diphosphate  (cytosol)
   Genes: WP_047754396.1

3. D sorbitol dehydrogenase  D fructose producing, EC 1.1.1.15
   Nicotinamide adenine dinucleotide + D-Sorbitol => D-Fructose + H+ + Nicotinamide adenine dinucleotide - reduced  (cytosol)

Genes: WP_047754073.1, WP_047754396.1